Toluene degradation - Nocardioides sp. JS614
KEGG pathway nca00623
Organism: Nocardioides sp. JS614 (Prokaryotes > Bacteria > Actinomycetota > Nocardioides)
Derived from the reference map by orthology, which does not show that the pathway is active here.
Class: Metabolism > Xenobiotics biodegradation and metabolism

[Reactions]
  Benzyl alcohol => Benzaldehyde. Benzyl alcohol + NAD+ <=> Benzaldehyde + NADH + H+ (R01763, EC 1.1.1.90). Catalysed by aryl-alcohol dehydrogenase: Noca_2120, Noca_1176, Noca_3471.
  4-Methylcatechol => 3-Methyl-cis,cis-hexadienedioate. 4-Methylcatechol + Oxygen <=> 3-Methyl-cis,cis-hexadienedioate (R05299, EC 1.13.11.1). Catalysed by catechol 1,2-dioxygenase: Noca_0836.
